# Nonribosomal peptide structures - Gaoshiqia hydrogeniformans
KEGG pathway ghy01054
Organism: Gaoshiqia hydrogeniformans (Prokaryotes > Bacteria > Bacteroidota > Gaoshiqia)
Derived from the reference map by orthology, which does not show that the pathway is active here.
Only part of this genome's gene assignments is listed here.
Class: Metabolism > Metabolism of terpenoids and polyketides

## Genes
* ACOIT5_09660: aspartate/glutamate racemase family protein [K01779; EC 5.1.1.13]
